Enterobacterial common antigen biosynthesis in Xenorhabdus nematophila ATCC 19061

Class: Bacterial outer membrane biogenesis. Proteins placed by automatic annotation (unreviewed entries).

Member: dTDP-4-amino-4,6-dideoxygalactose transaminase (EC 2.6.1.59). Genes: rffA (XNC1_0391, D3VHX9)
  dTDP-4-amino-4,6-dideoxy-alpha-D-galactose + 2-oxoglutarate = dTDP-4-dehydro-6-deoxy-alpha-D-glucose + L-glutamate [RHEA:10368]
Member: UDP-N-acetylglucosamine 2-epimerase (non-hydrolyzing) (EC 5.1.3.14). Genes: rffE (XNC1_0386, D3VHX4)
  UDP-N-acetyl-alpha-D-glucosamine = UDP-N-acetyl-alpha-D-mannosamine [RHEA:17213]
Member: UDP-N-acetyl-D-mannosamine dehydrogenase (EC 1.1.1.336). Genes: rffD (XNC1_0387, D3VHX5)
  UDP-N-acetyl-alpha-D-mannosamine + 2 NAD(+) + H2O = UDP-N-acetyl-alpha-D-mannosaminouronate + 2 NADH + 3 H(+) [RHEA:25780]
Member: UDP-N-acetylglucosamine--undecaprenyl-phosphate N-acetylglucosaminephosphotransferase (EC 2.7.8.33). Genes: rfe (XNC1_0384, D3VHX2)
  di-trans,octa-cis-undecaprenyl phosphate + UDP-N-acetyl-alpha-D-glucosamine = N-acetyl-alpha-D-glucosaminyl-di-trans,octa-cis-undecaprenyl diphosphate + UMP [RHEA:28090]
Member: lipopolysaccharide N-acetylmannosaminouronosyltransferase (EC 2.4.1.180). Genes: rffM (XNC1_0396, D3VHY4)
  UDP-N-acetyl-alpha-D-mannosaminouronate + N-acetyl-alpha-D-glucosaminyl-di-trans,octa-cis-undecaprenyl diphosphate = beta-D-ManNAcA-(1->4)-alpha-D-GlcNAc-di-trans,octa-cis-undecaprenyl diphosphate + UDP + H(+) [RHEA:28366]
Member: dTDP-4-amino-4,6-dideoxy-D-galactose acyltransferase (EC 2.3.1.210). Genes: rffC (XNC1_0390, D3VHX8)
  dTDP-4-amino-4,6-dideoxy-alpha-D-galactose + acetyl-CoA = dTDP-4-acetamido-4,6-dideoxy-alpha-D-galactose + CoA + H(+) [RHEA:34443]
Other members. Genes: wzzE (XNC1_0385, D3VHX3), wzxE (XNC1_0392, D3VHY0), wzyE (XNC1_0395, D3VHY3)
